Organism: Marchantia polymorpha
Source: MapMan bin assignment (PLAZA 5.0)

Genes assigned to this bin (1):
- Mapoly0009s0135

MapMan bin: Cell cycle organisation > cytokinesis > preprophase microtubule organization > microtubule-associated protein (MOR1)
Identifier: 13.4.1.1
Parent bin: Cell cycle organisation > cytokinesis > preprophase microtubule organization
